Organism: Gonium pectorale. Proteins placed by automatic annotation (unreviewed entries).

Other members. Genes: GPECTOR_1g121 (A0A150H2A2)

Pathway: dimethylallyl diphosphate biosynthesis (isoprenoid biosynthesis) in Gonium pectorale.
